# amino acid metabolism > synthesis > glutamate family > proline

Organism: Physcomitrium patens
Source: MapMan bin assignment (MapMan 3, cosmoss V1.6)

Genes assigned to this bin (2):
- Pp1s22_40V6.1
- Pp1s22_40V6.2

Further genes annotated to more specific terms (5):
Pp1s51_154V6.1 Pp1s126_82V6.2 Pp1s126_82V6.1 Pp1s4979_1V6.2 Pp1s145_131V6.1

Identifier: 13.1.2.2
Parent bin: amino acid metabolism > synthesis > glutamate family
Child terms with annotated genes: amino acid metabolism > synthesis > glutamate family > proline > delta 1-pyrroline-5-carboxylate synthetase (2); amino acid metabolism > synthesis > glutamate family > proline > ornithine aminotransferase (4); amino acid metabolism > synthesis > glutamate family > proline > pyrroline-5-carboxylate reductase (1)
